Ribosome - Allochromatium vinosum
KEGG pathway alv03010
Organism: Allochromatium vinosum (Prokaryotes > Bacteria > other Gammaproteobacteria > Allochromatium)
Genes are placed on KEGG's reference pathway by orthology. The organism may not use every step.
Class: Genetic Information Processing > Translation

## Genes
* Alvin_R0001: 16S ribosomal RNA [K01977]
* Alvin_R0033: 16S ribosomal RNA [K01977]
* Alvin_R0060: 16S ribosomal RNA [K01977]
* Alvin_R0004: 23S ribosomal RNA [K01980]
* Alvin_R0030: 23S ribosomal RNA [K01980]
* Alvin_R0057: 23S ribosomal RNA [K01980]
* Alvin_R0005: 5S ribosomal RNA [K01985]
* Alvin_R0029: 5S ribosomal RNA [K01985]
* Alvin_R0056: 5S ribosomal RNA [K01985]
* Alvin_1645: ribosomal protein S1 [K02945]
* Alvin_3048: RNA binding S1 domain protein [K02945]
* Alvin_2044: ribosomal protein S2 [K02967]
* Alvin_2357: ribosomal protein S3 [K02982]
* Alvin_2339: ribosomal protein S4 [K02986]
* Alvin_2346: ribosomal protein S5 [K02988]
* Alvin_2000: ribosomal protein S6 [K02990]
* Alvin_2367: ribosomal protein S7 [K02992]
* Alvin_2349: ribosomal protein S8 [K02994]
* Alvin_0177: ribosomal protein S9 [K02996]
* Alvin_2364: ribosomal protein S10 [K02946]
* Alvin_2340: 30S ribosomal protein S11 [K02948]
* Alvin_2368: ribosomal protein S12 [K02950]
* Alvin_2341: 30S ribosomal protein S13 [K02952]
* Alvin_2350: ribosomal protein S14 [K02954]
* Alvin_0505: ribosomal protein S15 [K02956]
* Alvin_2485: ribosomal protein S16 [K02959]
* Alvin_2354: 30S ribosomal protein S17 [K02961]
* Alvin_1999: ribosomal protein S18 [K02963]
* Alvin_2359: ribosomal protein S19 [K02965]
* Alvin_0773: ribosomal protein S20 [K02968]
* Alvin_1840: ribosomal protein S21 [K02970]
* Alvin_2373: ribosomal protein L1 [K02863]
* Alvin_2360: ribosomal protein L2 [K02886]
* Alvin_2363: 50S ribosomal protein L3 [K02906]
* Alvin_2362: ribosomal protein L4/L1e [K02926]
* Alvin_2351: ribosomal protein L5 [K02931]
* Alvin_2348: ribosomal protein L6 [K02933]
* Alvin_1997: ribosomal protein L9 [K02939]
* Alvin_2372: ribosomal protein L10 [K02864]
* Alvin_2374: ribosomal protein L11 [K02867]
* Alvin_2371: ribosomal protein L7/L12 [K02935]
* Alvin_0176: ribosomal protein L13 [K02871]
* Alvin_2353: ribosomal protein L14 [K02874]
* Alvin_2344: ribosomal protein L15 [K02876]
* Alvin_2356: ribosomal protein L16 [K02878]
* Alvin_2337: ribosomal protein L17 [K02879]
* Alvin_2347: ribosomal protein L18 [K02881]
* Alvin_2482: ribosomal protein L19 [K02884]
* Alvin_0983: ribosomal protein L20 [K02887]
* Alvin_2158: ribosomal protein L21 [K02888]
* Alvin_2358: ribosomal protein L22 [K02890]
* Alvin_2361: Ribosomal protein L25/L23 [K02892]
* Alvin_2352: ribosomal protein L24 [K02895]
* Alvin_2381: ribosomal 5S rRNA E-loop binding protein Ctc/L25/TL5 [K02897]
* Alvin_2157: ribosomal protein L27 [K02899]
* Alvin_0189: ribosomal protein L28 [K02902]
* Alvin_2355: ribosomal protein L29 [K02904]
* Alvin_2345: ribosomal protein L30 [K02907]
* Alvin_3050: ribosomal protein L31 [K02909]
* Alvin_1895: ribosomal protein L32 [K02911]
* Alvin_0188: ribosomal protein L33 [K02913]
* Alvin_3126: ribosomal protein L34 [K02914]
* Alvin_0982: ribosomal protein L35 [K02916]
* Alvin_2342: ribosomal protein L36 [K02919]
